Aminobenzoate degradation - Thalassovivens spotae
KEGG pathway tspo00627
Organism: Thalassovivens spotae (Prokaryotes > Bacteria > Alphaproteobacteria > Thalassovivens)
The steps and any description are KEGG's general ones. This genome's genes are matched to them by orthology.
Only part of this genome's gene assignments is listed here.
Class: Metabolism > Xenobiotics biodegradation and metabolism

## Reactions
* Benzonitrile => Benzamide. Benzonitrile + H2O <=> Benzamide (R05596, EC 4.2.1.84). Catalysed by nitrile hydratase subunit alpha: nthA (UM181_00535).
